Organism: Glycine max
Source: MapMan bin assignment (PLAZA 5.0)

Genes assigned to this bin (2):
- LOC102660091 (putative recombination initiation defects 3)
- LOC102667739 (putative recombination initiation defects 3)

MapMan bin: Cell cycle organisation > mitosis and meiosis > meiotic recombination > meiotic double strand break initiation > accessory protein (PRD3/PAIR1)
Identifier: 13.3.5.2.4
Parent bin: Cell cycle organisation > mitosis and meiosis > meiotic recombination > meiotic double strand break initiation
